Organism: Canis lupus familiaris

Ligands in cell-cell communication lists:
LPL: listed by ConnectomeDB2025; inferred from the human pair; PMID 17403372

Receptor: GPIHBP1